L-proline degradation into L-glutamate in Paenimyroides viscosum

Class: Amino-acid degradation. Proteins placed by automatic annotation (unreviewed entries).

Sub-pathway: L-glutamate from L-proline
Step 2 of 2: L-glutamate gamma-semialdehyde dehydrogenase (EC 1.2.1.88). Genes: pruA (EG242_07890, A0A3P1B2W8)
  L-glutamate 5-semialdehyde + NAD(+) + H2O = L-glutamate + NADH + 2 H(+) [RHEA:30235]
